Lipoprotein biosynthesis (diacylglyceryl transfer) in Tenacibaculum holothuriorum

Class: Protein modification. Proteins placed by automatic annotation (unreviewed entries).

Member: phosphatidylglycerol--prolipoprotein diacylglyceryl transferase (EC 2.5.1.145). Genes: lgt (WH52_09810, A0A1Y2PB67)
  L-cysteinyl-[prolipoprotein] + a 1,2-diacyl-sn-glycero-3-phospho-(1'-sn-glycerol) = an S-1,2-diacyl-sn-glyceryl-L-cysteinyl-[prolipoprotein] + sn-glycerol 1-phosphate + H(+) [RHEA:56712]
